# Other types of O-glycan biosynthesis - Allocoleopsis franciscana
KEGG pathway mic00514
Organism: Allocoleopsis franciscana (Prokaryotes > Bacteria > Cyanobacteriota > Allocoleopsis)
Genes are placed on KEGG's reference pathway by orthology. The organism may not use every step.
Class: Metabolism > Glycan biosynthesis and metabolism

O-linked glycosylation is the attachment of monosaccharides to the hydroxyl groups of amino acids, mostly serine and threonine, and is found in eukaryotes, archaea and bacteria. O-glycans exhibit diverse types of modifications where the innermost monosaccharide is N-acetylgalactosamine (map00512), mannose in mammals (map00515), and others (this map) including N-acetylglucosamine, fucose, glucose, galactose, mannose in yeast and arabinose in plants.

## Reactions
  Dolichyl phosphate D-mannose + [Protein]-L-serine <=> Dolichyl phosphate + G13027 (R07620, EC 2.4.1.109). Catalysed by dolichyl-phosphate-mannose-protein mannosyltransferase: Mic7113_5576, Mic7113_4145.
  UDP-N-acetyl-D-glucosamine + [Protein]-L-serine <=> UDP + G12573 (R09304, EC 2.4.1.255). Catalysed by protein O-GlcNAc transferase: Mic7113_4662.
